Pathway: beta-Alanine metabolism - Janthinobacterium svalbardensis
KEGG pathway jsv00410
Organism: Janthinobacterium svalbardensis (Prokaryotes > Bacteria > Betaproteobacteria > Janthinobacterium)
Derived from the reference map by orthology, which does not show that the pathway is active here.
Class: Metabolism > Metabolism of other amino acids

## Pyrimidine degradation, uracil => beta-alanine, thymine => 3-aminoisobutanoate (module M00046, complete in this genome)
Step 1: Uracil <=> 5,6-Dihydrouracil. 5,6-Dihydrouracil + NAD+ <=> Uracil + NADH + H+ (R00977, EC 1.3.1.1). Catalysed by dihydropyrimidine dehydrogenase (NAD+) subunit PreT: CNX70_06110; dihydropyrimidine dehydrogenase (NAD+) subunit PreA: CNX70_06115.
Step 2: 5,6-Dihydrouracil <=> 3-Ureidopropionate. 5,6-Dihydrouracil + H2O <=> 3-Ureidopropionate (R02269, EC 3.5.2.2). Catalysed by dihydropyrimidinase: hydA (CNX70_06125).
Step 3: 3-Ureidopropionate <=> beta-Alanine. 3-Ureidopropionate + H2O <=> beta-Alanine + CO2 + Ammonia (R00905, EC 3.5.1.6). Catalysed by beta-ureidopropionase / N-carbamoyl-L-amino-acid hydrolase: CNX70_06130, CNX70_06160.
Step 4: New starting compound: Thymine => (R)-5,6-Dihydrothymine. (R)-5,6-Dihydrothymine + NAD+ <=> Thymine + NADH + H+ (R11026, EC 1.3.1.1). Catalysed by dihydropyrimidine dehydrogenase (NAD+) subunit PreT: CNX70_06110; dihydropyrimidine dehydrogenase (NAD+) subunit PreA: CNX70_06115.
Step 5: (R)-5,6-Dihydrothymine => (R)-3-Ureidoisobutyrate. (R)-5,6-Dihydrothymine + H2O <=> (R)-3-Ureidoisobutyrate (R03055, EC 3.5.2.2). Catalysed by dihydropyrimidinase: hydA.
Step 6: (R)-3-Ureidoisobutyrate => (R)-3-Amino-2-methylpropanoate. (R)-3-Ureidoisobutyrate + H2O <=> (R)-3-Amino-2-methylpropanoate + CO2 + Ammonia (R04666, EC 3.5.1.6). Catalysed by beta-ureidopropionase / N-carbamoyl-L-amino-acid hydrolase: CNX70_06130, CNX70_06160.

## Further reactions
Propanoyl-CoA <=> Propenoyl-CoA. Electron-transferring flavoprotein + Propanoyl-CoA <=> Reduced electron-transferring flavoprotein + Propenoyl-CoA (R04432, EC 1.3.8.1). Catalysed by butyryl-CoA dehydrogenase: CNX70_00805.
3-Oxopropanoate => Acetyl-CoA. 3-Oxopropanoate + CoA + NAD+ <=> Acetyl-CoA + CO2 + NADH + H+ (R00705, EC 1.2.1.18, 1.2.1.27). Catalysed by malonate-semialdehyde dehydrogenase (acetylating) / methylmalonate-semialdehyde dehydrogenase: mmsA (CNX70_06105), mmsA (CNX70_12710), mmsA (CNX70_12880), mmsA (CNX70_27145).
3-Oxopropanoate => Acetyl-CoA. 3-Oxopropanoate + CoA + NADP+ <=> Acetyl-CoA + CO2 + NADPH + H+ (R00706, EC 1.2.1.18). Catalysed by malonate-semialdehyde dehydrogenase (acetylating) / methylmalonate-semialdehyde dehydrogenase: mmsA.
3-Oxopropanoate <=> beta-Alanine. L-Alanine + 3-Oxopropanoate <=> Pyruvate + beta-Alanine (R00907, EC 2.6.1.18). Catalysed by beta-alanine--pyruvate transaminase: CNX70_06100.
beta-Alanine => Pantothenate. ATP + (R)-Pantoate + beta-Alanine <=> AMP + Diphosphate + Pantothenate (R02473, EC 6.3.2.1). Catalysed by pantoate--beta-alanine ligase: CNX70_11055.
L-Aspartate => beta-Alanine. L-Aspartate <=> beta-Alanine + CO2 (R00489, EC 4.1.1.15). Catalysed by glutamate decarboxylase: CNX70_13385.
3-Aminopropanal => beta-Alanine. 3-Aminopropanal + NAD+ + H2O <=> beta-Alanine + NADH + H+ (R00904, EC 1.2.1.3). Catalysed by aldehyde dehydrogenase (NAD+): CNX70_06050.
4-Aminobutyraldehyde => 4-Aminobutanoate. 4-Aminobutyraldehyde + NAD+ + H2O <=> 4-Aminobutanoate + NADH + H+ (R02549, EC 1.2.1.3). Catalysed by aldehyde dehydrogenase (NAD+): CNX70_06050.

## Modules complete in this genome
Pyrimidine degradation, uracil => beta-alanine, thymine => 3-aminoisobutanoate (M00046)
